Pathway: Chloroalkane and chloroalkene degradation - Paraburkholderia xenovorans LB400
KEGG pathway bxe00625
Organism: Paraburkholderia xenovorans LB400 (Prokaryotes > Bacteria > Betaproteobacteria > Paraburkholderia)
Derived from the reference map by orthology, which does not show that the pathway is active here.
Class: Metabolism > Xenobiotics biodegradation and metabolism

Reactions:
* Formaldehyde => Formate. Formaldehyde + NAD+ + H2O <=> Formate + NADH + H+ (R00604, EC 1.2.1.46). Catalysed by glutathione-independent formaldehyde dehydrogenase: fdsA (Bxe_B1589), Bxe_C0077.
* 2-Chloroethanol => Chloroacetaldehyde. 2-Chloroethanol + 2 Ferricytochrome c <=> Chloroacetaldehyde + 2 Ferrocytochrome c + 2 H+ (R05285, EC 1.1.2.8). Catalysed by alcohol dehydrogenase (cytochrome c): Bxe_B0306.
* Chloroacetaldehyde => Chloroacetic acid. Chloroacetaldehyde + NAD+ + H2O <=> Chloroacetic acid + NADH + H+ (R05286, EC 1.2.1.3). Catalysed by aldehyde dehydrogenase (NAD+): Bxe_A1944, Bxe_A3401, Bxe_A3599, Bxe_B0975, Bxe_B1400, Bxe_B1492, Bxe_B2149, Bxe_B2260, Bxe_B2718, Bxe_C0773, Bxe_C1274.
* Chloroacetic acid => Glycolate. Chloroacetic acid + H2O <=> Glycolate + Hydrochloric acid (R05287, EC 3.8.1.2, 3.8.1.3). Catalysed by 2-haloacid dehalogenase: Bxe_A1648, Bxe_B0322, Bxe_B1493, Bxe_C0774; haloacetate dehalogenase: Bxe_A4275.
* trans-3-Chloro-2-propene-1-ol => trans-3-Chloroallyl aldehyde. trans-3-Chloro-2-propene-1-ol + NAD+ <=> trans-3-Chloroallyl aldehyde + NADH + H+ (R05233, EC 1.1.1.1). Catalysed by S-(hydroxymethyl)glutathione dehydrogenase / alcohol dehydrogenase: flhA (Bxe_A0713); alcohol dehydrogenase, propanol-preferring: Bxe_A1844, Bxe_A1872, Bxe_C0527.
* trans-3-Chloroallyl aldehyde => trans-3-Chloroacrylic acid. trans-3-Chloroallyl aldehyde + H2O <=> trans-3-Chloroacrylic acid + 2 H+ (R05237, EC 1.2.1.3). Catalysed by aldehyde dehydrogenase (NAD+): Bxe_A1944, Bxe_A3401, Bxe_A3599, Bxe_B0975, Bxe_B1400, Bxe_B1492, Bxe_B2149, Bxe_B2260, Bxe_B2718, Bxe_C0773, Bxe_C1274.
* cis-3-Chloro-2-propene-1-ol => cis-3-Chloroallyl aldehyde. cis-3-Chloro-2-propene-1-ol + NAD+ <=> cis-3-Chloroallyl aldehyde + NADH + H+ (R05234, EC 1.1.1.1). Catalysed by S-(hydroxymethyl)glutathione dehydrogenase / alcohol dehydrogenase: flhA; alcohol dehydrogenase, propanol-preferring: Bxe_A1844, Bxe_A1872, Bxe_C0527.
* cis-3-Chloroallyl aldehyde => cis-3-Chloroacrylic acid. cis-3-Chloroallyl aldehyde + H2O <=> cis-3-Chloroacrylic acid + 2 H+ (R05238, EC 1.2.1.3). Catalysed by aldehyde dehydrogenase (NAD+): Bxe_A1944, Bxe_A3401, Bxe_A3599, Bxe_B0975, Bxe_B1400, Bxe_B1492, Bxe_B2149, Bxe_B2260, Bxe_B2718, Bxe_C0773, Bxe_C1274.
* Acetylene => Ethylene. Acetylene + Reduced ferredoxin + 2 H+ + ATP + H2O <=> Ethylene + Oxidized ferredoxin + ADP + Orthophosphate (R05496, EC 1.18.6.1). Catalysed by nitrogenase molybdenum-iron protein alpha chain: nifD (Bxe_B1466); nitrogenase iron protein NifH: nifH (Bxe_B1465); nitrogenase molybdenum-iron protein beta chain: nifK (Bxe_B1467).

Compounds on the reference map, across all species:
CO2; Acetyl-CoA; Glyoxylate; Formate; Formaldehyde; Acetaldehyde; Glycolate; Oxalate; 3-Oxopropanoate; CO; Ethylene glycol; Acetylene; Dichloromethane; Ethylene; Ethylene oxide; trans-1,3-Dichloropropene; cis-1,3-Dichloropropene; trans-3-Chloro-2-propene-1-ol; cis-3-Chloro-2-propene-1-ol; trans-3-Chloroallyl aldehyde; trans-3-Chloroacrylic acid; cis-3-Chloroacrylic acid; 1,2-Dichloroethane; 2-Chloroethanol; Chloroacetaldehyde; Chloroacetic acid; Tetrachloroethene; Trichloroethene; trans-1,2-Dichloroethene; cis-1,2-Dichloroethene; Vinyl chloride; Trichloroethanol; TCE epoxide; Dichloroacetate; Trichloroacetate; Chloral; cis-3-Chloroallyl aldehyde; 1,1,1-Trichloroethane; 1,1-Dichloroethane; Chloroethane; Chloroethylene oxide; 2-Hydroxyethyl-CoM; 2-Chloro-2-hydroxyethyl-CoM

Related pathways:
* Pyruvate metabolism; Glyoxylate and dicarboxylate metabolism; Methane metabolism
